MapMan bin: RNA processing > organelle machinery > pre-mRNA splicing > plastidial RNA splicing > group-II intron splicing > CRS2-CAF splicing factor complexes > component CRS2
Species: Carpinus fangiana
Database: MapMan bin assignment (PLAZA 5.0)
Identifier: 16.11.4.1.1.9.1
Parent bin: RNA processing > organelle machinery > pre-mRNA splicing > plastidial RNA splicing > group-II intron splicing > CRS2-CAF splicing factor complexes

Genes assigned to this bin (1):
- Cfa007914
